# Endocytosis - Clarias gariepinus (North African catfish)
KEGG pathway cgar04144
Organism: Clarias gariepinus (North African catfish) (Eukaryotes > Animals > Fishes > Siluriformes)
The steps and any description are KEGG's general ones. This genome's genes are matched to them by orthology.
Class: Cellular Processes > Transport and catabolism

## Interactions and regulation (reference wiring, genes placed by orthology)
Key: -> activation, -| inhibition, => induced expression, =| repressed expression, --- binding, -+- dissociation, ..> indirect effect, -/- lost interaction, ... state change.
tgfbr1b group (tgfbr1b, tgfbr2a, tgfbr2b, tgfbr2l) phosphorylates smad2/smad3a/smad3b
the complex of sh3kbp1 + sh3gl2b group (sh3gl2b, sh3gl1a, sh3gl2a, sh3gl1b, sh3gl3b, sh3gl3a, sh3glb1b, sh3glb1a, sh3glb2b) + cbl/cblb/cblc --- egfra group (egfra, pdgfra, fgfr2, fgfr3, fgfr4, igf1ra, igf1rb, 128505400 [FGFR2])
the complex of epn3b group (epn3b, epn3a, epn2, epn1a) + eps15l1b/eps15/eps15l1a --- egfra group
the complex of clta/cltb/cltcb + ap2a1 group (ap2a1, ap2b1, ap2m1a, ap2m1b, ap2s1, 128543040 [AP2A]) --- ehd2a/ehd2b
cbl group (cbl, cblb, cblc, nedd4a, nedd4l, mdm2, traf6, rnf41, itchb, itcha, smurf1, smurf2, 128526615 [SMURF], 128520073 [WWP1]) ubiquitinates egfra group
dab2/si:ch211-204c21.1 --- ldlrb/ldlra
The complex of grk1a group (grk1a, grk1b, grk7a, grk3, grk5, grk6, grk5l) + arrb2b/arrb1/arrb2a phosphorylates cxcr2/cxcr4b/cxcr4a
rhoac group (rhoac, rhoca, rhocb, rhoaa, rhoab, 128511466 [RHOA]) --- il2rb/il2rgb/il2rga
src/128511146 [SRC] phosphorylates cav1 group (cav1, cav4b, cav4a, cav2, cav3, 128526413 [CAV2])
vps45 --- 128530224 [RBSN]
128530224 [RBSN] --- rab4a; ehd1a/ehd1b
rab4a --- rufy2/rufy1
ehd1a/ehd1b --- rab11fip5a group (rab11fip5a, rab11fip1a, rab11fip5b, 128528501 [RAB11FIP1_2_5])
rab11fip5a group --- rab11al group (rab11al, rab11a, rab11bb, rab11ba)
chmp5b/chmp5a --- vps4b/vps4a/128542638 [VPS4]
chmp1b/chmp1a --- vps4b/vps4a/128542638 [VPS4]; chmp2a/chmp2bb/chmp2ba
hgs --- stam2
mvb12a/mvb12ba --- pdcd6ip

## Genes
pip5k1cb (128512922): 1-phosphatidylinositol-4-phosphate 5-kinase [K00889; EC 2.7.1.68]
pip5k1aa (128515818): 1-phosphatidylinositol-4-phosphate 5-kinase [K00889; EC 2.7.1.68]
pip5k1ab (128520387): 1-phosphatidylinositol-4-phosphate 5-kinase [K00889; EC 2.7.1.68]
pip5k1bb (128530189): 1-phosphatidylinositol-4-phosphate 5-kinase [K00889; EC 2.7.1.68]
pip5k1ca (128542943): 1-phosphatidylinositol-4-phosphate 5-kinase [K00889; EC 2.7.1.68]
grk1a (128506475): rhodopsin kinase [K00909; EC 2.7.11.14]
grk1b (128512579): rhodopsin kinase [K00909; EC 2.7.11.14]
grk7a (128513432): rhodopsin kinase [K00909; EC 2.7.11.14]
grk3 (128545642): beta-adrenergic-receptor kinase [K00910; EC 2.7.11.15]
pld2 (128511876): phospholipase D1/2 [K01115; EC 3.1.4.4]
pld1b (128514107): phospholipase D1/2 [K01115; EC 3.1.4.4]
si:ch211-168k14.2 (128524679): phospholipase D1/2 [K01115; EC 3.1.4.4]
pld1a (128533143): phospholipase D1/2 [K01115; EC 3.1.4.4]
dnm1b (128509482): dynamin 1/3 [K01528; EC 3.6.5.5]
dnm1a (128512134): dynamin 1/3 [K01528; EC 3.6.5.5]
dnm3a (128514663): dynamin 1/3 [K01528; EC 3.6.5.5]
dnm3b (128542793): dynamin 1/3 [K01528; EC 3.6.5.5]
hrasa (128509179): GTPase HRas [K02833]
hrasb (128518415): GTPase HRas [K02833]
traf6 (128519127): TNF receptor-associated factor 6 [K03175; EC 2.3.2.27]
128544474: heat shock 70 kDa protein 1-like [K03283]
128545037: heat shock 70 kDa protein 1-like [K03283]
128545692: heat shock cognate 71 kDa protein [K03283]
cxcr4b (128523652): C-X-C chemokine receptor type 4 [K04189]
cxcr4a (128526118): C-X-C chemokine receptor type 4 [K04189]
pard3aa (128519882): partitioning defective protein 3 [K04237]
egfra (128512858): epidermal growth factor receptor [K04361; EC 2.7.10.1]
pdgfra (128514768): platelet-derived growth factor receptor alpha [K04363; EC 2.7.10.1]
tgfbr2a (128515597): TGF-beta receptor type-2 [K04388; EC 2.7.11.30]
tgfbr2b (128520209): TGF-beta receptor type-2 [K04388; EC 2.7.11.30]
tgfbr2l (128523873): TGF-beta receptor type-2 [K04388; EC 2.7.11.30]
cdc42l2 (128509943): cell division control protein 42 [K04393]
cdc42 (128511417): cell division control protein 42 [K04393]
128515715: cell division control protein 42 [K04393]
arrb2b (128519036): beta-arrestin [K04439]
arrb1 (128533554): beta-arrestin [K04439]
arrb2a (128545528): beta-arrestin [K04439]
smad2 (128545674): mothers against decapentaplegic homolog 2 [K04500]
rhoac (128510179): Ras homolog gene family, member A [K04513]
128511466: Ras homolog gene family, member A [K04513]
rhoca (128527172): Ras homolog gene family, member A [K04513]
rhocb (128529958): Ras homolog gene family, member A [K04513]
rhoaa (128530222): Ras homolog gene family, member A [K04513]
rhoab (128530370): Ras homolog gene family, member A [K04513]
clta (128508725): clathrin light chain A [K04644]
cltb (128544211): clathrin light chain B [K04645]
cltcb (128532655): clathrin heavy chain [K04646]
tgfbr1b (128519990): TGF-beta receptor type-1 [K04674; EC 2.7.11.30]
smurf1 (128518892): E3 ubiquitin ligase SMURF1/2 [K04678; EC 2.3.2.26]
128526615: E3 ubiquitin ligase SMURF1/2 [K04678; EC 2.3.2.26]
smurf2 (128544230): E3 ubiquitin ligase SMURF1/2 [K04678; EC 2.3.2.26]
zfyve9a (128512799): MAD, mothers against decapentaplegic interacting protein [K04679]
zfyve9b (128542709): MAD, mothers against decapentaplegic interacting protein [K04679]
zfyve16 (128545558): MAD, mothers against decapentaplegic interacting protein [K04679]
stam2 (128524499): signal transducing adaptor molecule [K04705]
cbl (128533560): E3 ubiquitin-protein ligase CBL [K04707; EC 2.3.2.27]
cxcr2 (128524395): C-X-C chemokine receptor type 1 [K05050]
il2rb (128515966): interleukin 2 receptor beta [K05069]
il2rgb (128532026): interleukin 2 receptor gamma [K05070]
il2rga (128545363): interleukin 2 receptor gamma [K05070]
igf1ra (128527739): insulin-like growth factor 1 receptor [K05087; EC 2.7.10.1]
igf1rb (128542759): insulin-like growth factor 1 receptor [K05087; EC 2.7.10.1]
128505400: fibroblast growth factor receptor 2 [K05093; EC 2.7.10.1]
fgfr2 (128528535): fibroblast growth factor receptor 2 [K05093; EC 2.7.10.1]
fgfr3 (128528708): fibroblast growth factor receptor 3 [K05094; EC 2.7.10.1]
fgfr4 (128507467): fibroblast growth factor receptor 4 [K05095; EC 2.7.10.1]
itchb (128510320): E3 ubiquitin-protein ligase Itchy [K05632; EC 2.3.2.26]
itcha (128526439): E3 ubiquitin-protein ligase Itchy [K05632; EC 2.3.2.26]
128520073: NEDD4-like E3 ubiquitin-protein ligase WWP1 [K05633; EC 2.3.2.26]
src (128510346): tyrosine-protein kinase Src [K05704; EC 2.7.10.2]
128511146: tyrosine-protein kinase Src [K05704; EC 2.7.10.2]
git1 (128532955): G protein-coupled receptor kinase interactor 1 [K05737]
arpc5b (128512294): actin related protein 2/3 complex, subunit 5 [K05754]
arpc5la (128529729): actin related protein 2/3 complex, subunit 5 [K05754]
arpc5a (128533534): actin related protein 2/3 complex, subunit 5 [K05754]
arpc4l (128511091): actin related protein 2/3 complex, subunit 4 [K05755]
arpc4 (128527168): actin related protein 2/3 complex, subunit 4 [K05755]
arpc3 (128507564): actin related protein 2/3 complex, subunit 3 [K05756]
arpc1b (128519058): actin related protein 2/3 complex, subunit 1A/1B [K05757]
arpc1a (128519487): actin related protein 2/3 complex, subunit 1A/1B [K05757]
zgc:86896 (128544640): actin related protein 2/3 complex, subunit 1A/1B [K05757]
arpc2 (128524512): actin related protein 2/3 complex, subunit 2 [K05758]
prkci (128528712): atypical protein kinase C iota type [K06069; EC 2.7.11.13]
pard6b (128510836): partitioning defective protein 6 [K06093]
pard6gb (128515556): partitioning defective protein 6 [K06093]
pard6ga (128520590): partitioning defective protein 6 [K06093]
pard6a (128527687): partitioning defective protein 6 [K06093]
cav1 (128532097): caveolin 1 [K06278]
igf2r (128514745): insulin-like growth factor 2 receptor [K06564]
mdm2 (128534273): E3 ubiquitin-protein ligase Mdm2 [K06643; EC 2.3.2.27]
128506911: major histocompatibility complex class I-related gene protein-like [K06751]
128509133: BOLA class I histocompatibility antigen, alpha chain BL3-6-like [K06751]
128509134: patr class I histocompatibility antigen, B-1 alpha chain-like [K06751]
128509135: DLA class I histocompatibility antigen, A9/A9 alpha chain-like isoform X1 [K06751]
128509136: BOLA class I histocompatibility antigen, alpha chain BL3-6-like [K06751]
128509137: BOLA class I histocompatibility antigen, alpha chain BL3-7-like isoform X1 [K06751]
128509139: BOLA class I histocompatibility antigen, alpha chain BL3-7-like [K06751]
128509142: BOLA class I histocompatibility antigen, alpha chain BL3-7-like [K06751]
128509146: major histocompatibility complex class I-related gene protein-like isoform X1 [K06751]
128509173: BOLA class I histocompatibility antigen, alpha chain BL3-7-like [K06751]
128509174: class I histocompatibility antigen, Gogo-B*0201 alpha chain-like isoform X1 [K06751]
128509175: BOLA class I histocompatibility antigen, alpha chain BL3-7-like [K06751]
128509176: H-2 class I histocompatibility antigen, Q9 alpha chain-like isoform X1 [K06751]
128509181: class I histocompatibility antigen, F10 alpha chain-like [K06751]
128509182: H-2 class I histocompatibility antigen, Q9 alpha chain-like [K06751]
128509184: patr class I histocompatibility antigen, B-1 alpha chain-like [K06751]
128509186: patr class I histocompatibility antigen, B-1 alpha chain-like [K06751]
128509188: class I histocompatibility antigen, F10 alpha chain-like [K06751]
128509190: H-2 class I histocompatibility antigen, Q9 alpha chain-like [K06751]
128509191: BOLA class I histocompatibility antigen, alpha chain BL3-7-like [K06751]
128509193: class I histocompatibility antigen, F10 alpha chain-like [K06751]
128509195: BOLA class I histocompatibility antigen, alpha chain BL3-7-like [K06751]
128509206: BOLA class I histocompatibility antigen, alpha chain BL3-7-like [K06751]
128509207: BOLA class I histocompatibility antigen, alpha chain BL3-7-like [K06751]
128509208: BOLA class I histocompatibility antigen, alpha chain BL3-7-like [K06751]
128509209: class I histocompatibility antigen, F10 alpha chain-like [K06751]
128509210: BOLA class I histocompatibility antigen, alpha chain BL3-7-like [K06751]
128509322: patr class I histocompatibility antigen, B-1 alpha chain-like [K06751]
128509379: H-2 class I histocompatibility antigen, Q9 alpha chain-like [K06751]
128509413: BOLA class I histocompatibility antigen, alpha chain BL3-7-like isoform X1 [K06751]
128509416: H-2 class I histocompatibility antigen, alpha chain-like isoform X1 [K06751]
128509417: BOLA class I histocompatibility antigen, alpha chain BL3-7-like isoform X1 [K06751]
128509418: BOLA class I histocompatibility antigen, alpha chain BL3-7-like [K06751]
128509421: BOLA class I histocompatibility antigen, alpha chain BL3-7-like isoform X1 [K06751]
128509546: BOLA class I histocompatibility antigen, alpha chain BL3-6-like [K06751]
128509716: class I histocompatibility antigen, F10 alpha chain-like [K06751]
128509717: popy class I histocompatibility antigen, alpha chain E-like [K06751]
128509723: BOLA class I histocompatibility antigen, alpha chain BL3-7-like [K06751]
128509733: BOLA class I histocompatibility antigen, alpha chain BL3-7-like [K06751]
128509736: BOLA class I histocompatibility antigen, alpha chain BL3-7-like [K06751]
128509746: BOLA class I histocompatibility antigen, alpha chain BL3-6-like [K06751]
128509748: uncharacterized protein LOC128509748 [K06751]
128509750: H-2 class I histocompatibility antigen, Q8 alpha chain-like [K06751]
128509755: H-2 class I histocompatibility antigen, Q10 alpha chain-like [K06751]
128509760: H-2 class I histocompatibility antigen, K-D alpha chain-like [K06751]
128509762: major histocompatibility complex class I-related gene protein-like [K06751]
128509800: class I histocompatibility antigen, F10 alpha chain-like [K06751]
128515735: major histocompatibility complex class I-related gene protein-like [K06751]
128515736: class I histocompatibility antigen, F10 alpha chain-like isoform X1 [K06751]
128515739: major histocompatibility complex class I-related gene protein-like [K06751]
rab35a (128512479): Ras-related protein Rab-35 [K07876]
rab35b (128530262): Ras-related protein Rab-35 [K07876]
si:dkey-16l2.16 (128544339): Ras-related protein Rab-35 [K07876]
rab4a (128528991): Ras-related protein Rab-4A [K07879]
rab5ab (128514131): Ras-related protein Rab-5A [K07887]
rab5aa (128516203): Ras-related protein Rab-5A [K07887]
rab5b (128524363): Ras-related protein Rab-5B [K07888]
128541202: Ras-related protein Rab-5C [K07889]
rab5c (128544439): Ras-related protein Rab-5C [K07889]
rab31 (128513021): Ras-related protein Rab-22 [K07891]
rab22a (128526449): Ras-related protein Rab-22 [K07891]
rab7a (128511128): Ras-related protein Rab-7A [K07897; EC 3.6.5.2]
128526379: Ras-related protein Rab-7A [K07897; EC 3.6.5.2]
rab7b (128530087): Ras-related protein Rab-7A [K07897; EC 3.6.5.2]
rab8a (128513235): Ras-related protein Rab-8A [K07901]
rab10 (128514213): Ras-related protein Rab-10 [K07903]
128535560: Ras-related protein Rab-10 [K07903]
rab11al (128514175): Ras-related protein Rab-11A [K07904]
rab11a (128527555): Ras-related protein Rab-11A [K07904]
rab11bb (128513015): Ras-related protein Rab-11B [K07905]
rab11ba (128542898): Ras-related protein Rab-11B [K07905]
arf2b (128519817): ADP-ribosylation factor 1/2 [K07937]
arf1 (128520019): ADP-ribosylation factor 1/2 [K07937]
arf2a (128544510): ADP-ribosylation factor 1/2 [K07937]
arf3a (128510792): ADP-ribosylation factor 3 [K07938]
128526899: ADP-ribosylation factor 3 [K07938]
128511634: ADP-ribosylation factor 4-like [K07939]
128527999: ADP-ribosylation factor 5-like [K07939]
128527790: ADP-ribosylation factor 5 [K07940]
arf6a (128515065): ADP-ribosylation factor 6 [K07941]
arf6b (128535791): ADP-ribosylation factor 6 [K07941]
grk5 (128505725): G protein-coupled receptor kinase [K08291; EC 2.7.11.16]
grk6 (128507400): G protein-coupled receptor kinase [K08291; EC 2.7.11.16]
grk5l (128529879): G protein-coupled receptor kinase [K08291; EC 2.7.11.16]
dnajc6 (128527167): DnaJ homolog subfamily C member 6 [K09526]
capza1a (128526597): F-actin-capping protein subunit alpha [K10364]
capza1b (128529727): F-actin-capping protein subunit alpha [K10364]
capzb (128511531): F-actin-capping protein subunit beta [K10365]
kif5c (128524181): kinesin family member 5 (plus-end-directed kinesin ATPase) [K10396; EC 5.6.1.3]
kif5ab (128526530): kinesin family member 5 (plus-end-directed kinesin ATPase) [K10396; EC 5.6.1.3]
128526620: kinesin family member 5 (plus-end-directed kinesin ATPase) [K10396; EC 5.6.1.3]
kif5aa (128530704): kinesin family member 5 (plus-end-directed kinesin ATPase) [K10396; EC 5.6.1.3]
kif5bb (128541126): kinesin family member 5 (plus-end-directed kinesin ATPase) [K10396; EC 5.6.1.3]
nedd4a (128527428): E3 ubiquitin-protein ligase NEDD4 [K10591; EC 2.3.2.26]
sh3gl2b (128509918): endophilin-A [K11247]
sh3gl1a (128513402): endophilin-A [K11247]
sh3gl2a (128528492): endophilin-A [K11247]
sh3gl1b (128530092): endophilin-A [K11247]
sh3gl3b (128532073): endophilin-A [K11247]
sh3gl3a (128542769): endophilin-A [K11247]
sh3glb1b (128513301): endophilin-B1 [K11248]
sh3glb1a (128520343): endophilin-B1 [K11248]
128543040: AP-2 complex subunit alpha [K11824]
ap2a1 (128544647): AP-2 complex subunit alpha [K11824]
ap2b1 (128512007): AP-2 complex subunit beta-1 [K11825]
ap2m1a (128523104): AP-2 complex subunit mu-1 [K11826]
ap2m1b (128527699): AP-2 complex subunit mu-1 [K11826]
ap2s1 (128533018): AP-2 complex subunit sigma-1 [K11827]
usp8 (128527500): ubiquitin carboxyl-terminal hydrolase 8 [K11839; EC 3.4.19.12]
stambpb (128529896): STAM-binding protein [K11866; EC 3.4.19.12]
rnf41 (128510560): E3 ubiquitin-protein ligase NRDP1 [K11981; EC 2.3.2.27]
hgs (128518627): hepatocyte growth factor-regulated tyrosine kinase substrate [K12182]
128517969: ESCRT-I complex subunit TSG101 [K12183]
tsg101b (128519591): ESCRT-I complex subunit TSG101 [K12183]
vps28 (128518289): ESCRT-I complex subunit VPS28 [K12184]
vps37bb (128505684): ESCRT-I complex subunit VPS37 [K12185]
vps37a (128508180): ESCRT-I complex subunit VPS37 [K12185]
vps37ba (128509392): ESCRT-I complex subunit VPS37 [K12185]
vps37d (128511839): ESCRT-I complex subunit VPS37 [K12185]
vps37c (128528728): ESCRT-I complex subunit VPS37 [K12185]
mvb12a (128506490): ESCRT-I complex subunit MVB12 [K12186]
mvb12ba (128512254): ESCRT-I complex subunit MVB12 [K12186]
snf8 (128541604): ESCRT-II complex subunit VPS22 [K12188]
vps25 (128540927): ESCRT-II complex subunit VPS25 [K12189]
vps36 (128505736): ESCRT-II complex subunit VPS36 [K12190]
chmp2a (128541605): charged multivesicular body protein 2A [K12191]
chmp2bb (128506150): charged multivesicular body protein 2B [K12192]
chmp2ba (128524359): charged multivesicular body protein 2B [K12192]
chmp3 (128535340): charged multivesicular body protein 3 [K12193]
chmp6b (128541571): charged multivesicular body protein 6 [K12195]
chmp6a (128544428): charged multivesicular body protein 6 [K12195]
vps4b (128527635): vacuolar protein-sorting-associated protein 4 [K12196]
vps4a (128532319): vacuolar protein-sorting-associated protein 4 [K12196]
128542638: vacuolar protein-sorting-associated protein 4 [K12196]
chmp1b (128512314): charged multivesicular body protein 1 [K12197]
chmp1a (128532194): charged multivesicular body protein 1 [K12197]
chmp5b (128524516): charged multivesicular body protein 5 [K12198]
chmp5a (128526347): charged multivesicular body protein 5 [K12198]
pdcd6ip (128518930): programmed cell death 6-interacting protein [K12200]
ehd2a (128512365): EH domain-containing protein 2 [K12469]
ehd2b (128527760): EH domain-containing protein 2 [K12469]
sh3kbp1 (128513958): SH3 domain-containing kinase-binding protein 1 [K12470]
epn3b (128506674): epsin [K12471]
epn3a (128518628): epsin [K12471]
epn2 (128518741): epsin [K12471]
epn1a (128519952): epsin [K12471]
eps15l1b (128512897): epidermal growth factor receptor substrate 15 [K12472]
eps15 (128529972): epidermal growth factor receptor substrate 15 [K12472]
eps15l1a (128542843): epidermal growth factor receptor substrate 15 [K12472]
ldlrb (128526604): low-density lipoprotein receptor [K12473]
ldlra (128544889): low-density lipoprotein receptor [K12473]
si:ch211-204c21.1 (128509280): disabled homolog 2 [K12475]
dab2 (128512404): disabled homolog 2 [K12475]
ehd4 (128535833): EH domain-containing protein 4 [K12477]
eea1 (128527751): early endosome antigen 1 [K12478]
vps45 (128518655): vacuolar protein sorting-associated protein 45 [K12479]
rabep1 (128511837): Rab GTPase-binding effector protein 1 [K12480]
128530224: rabenosyn-5 [K12481]
rufy2 (128528643): RUN and FYVE domain-containing protein 1/2 [K12482]
rufy1 (128531506): RUN and FYVE domain-containing protein 1/2 [K12482]
ehd1a (128531648): EH domain-containing protein 1 [K12483]
ehd1b (128545626): EH domain-containing protein 1 [K12483]
128528501: Rab11 family-interacting protein 1/2/5 [K12484]
rab11fip5a (128529282): Rab11 family-interacting protein 1/2/5 [K12484]
rab11fip1a (128530480): Rab11 family-interacting protein 1/2/5 [K12484]
rab11fip5b (128531755): Rab11 family-interacting protein 1/2/5 [K12484]
rab11fip3 (128520213): Rab11 family-interacting protein 3/4 [K12485]
rab11fip4b (128526843): Rab11 family-interacting protein 3/4 [K12485]
rab11fip4a (128545085): Rab11 family-interacting protein 3/4 [K12485]
smap2 (128515856): stromal membrane-associated protein [K12486]
smap1 (128528783): stromal membrane-associated protein [K12486]
git2b (128545696): G protein-coupled receptor kinase interactor 2 [K12487]
unm_sa1614 (128511409): Arf-GAP with SH3 domain, ANK repeat and PH domain-containing protein [K12488]
asap1b (128514125): Arf-GAP with SH3 domain, ANK repeat and PH domain-containing protein [K12488]
asap2b (128514824): Arf-GAP with SH3 domain, ANK repeat and PH domain-containing protein [K12488]
asap1a (128519089): Arf-GAP with SH3 domain, ANK repeat and PH domain-containing protein [K12488]
asap2a (128535524): Arf-GAP with SH3 domain, ANK repeat and PH domain-containing protein [K12488]
asap3 (128535954): Arf-GAP with SH3 domain, ANK repeat and PH domain-containing protein [K12488]
acap1 (128509194): Arf-GAP with coiled-coil, ANK repeat and PH domain-containing protein [K12489]
acap3a (128510313): Arf-GAP with coiled-coil, ANK repeat and PH domain-containing protein [K12489]
acap3b (128511324): Arf-GAP with coiled-coil, ANK repeat and PH domain-containing protein [K12489]
acap2a (128523300): Arf-GAP with coiled-coil, ANK repeat and PH domain-containing protein [K12489]
zgc:162872 (128532987): Arf-GAP with coiled-coil, ANK repeat and PH domain-containing protein [K12489]
128542770: Arf-GAP with coiled-coil, ANK repeat and PH domain-containing protein [K12489]
arap3 (128531708): Arf-GAP with Rho-GAP domain, ANK repeat and PH domain-containing protein 3 [K12490]
agap3 (128520152): Arf-GAP with GTPase, ANK repeat and PH domain-containing protein 1/3/4/5/6/9/11 [K12491]
agap1 (128526529): Arf-GAP with GTPase, ANK repeat and PH domain-containing protein 1/3/4/5/6/9/11 [K12491]
arfgap1 (128511156): ADP-ribosylation factor GTPase-activating protein 1 [K12492]
arfgap2 (128527593): ADP-ribosylation factor GTPase-activating protein 2/3 [K12493]
arfgap3 (128534350): ADP-ribosylation factor GTPase-activating protein 2/3 [K12493]
128512327: PH and SEC7 domain-containing protein [K12494]
psda (128529216): PH and SEC7 domain-containing protein [K12494]
psd2 (128531720): PH and SEC7 domain-containing protein [K12494]
128541319: PH and SEC7 domain-containing protein [K12494]
psd3l (128545543): PH and SEC7 domain-containing protein [K12494]
iqsec1a (128509987): IQ motif and SEC7 domain-containing protein [K12495]
iqsec1b (128511175): IQ motif and SEC7 domain-containing protein [K12495]
iqsec3b (128527867): IQ motif and SEC7 domain-containing protein [K12495]
iqsec2b (128530010): IQ motif and SEC7 domain-containing protein [K12495]
128530467: IQ motif and SEC7 domain-containing protein [K12495]
iqsec3a (128534153): IQ motif and SEC7 domain-containing protein [K12495]
bin1a (128523688): amphiphysin [K12562]
bin1b (128527222): amphiphysin [K12562]
amph (128527969): amphiphysin [K12562]
cav4b (128510756): caveolin 2 [K12958]
cav4a (128511413): caveolin 2 [K12958]
128526413: caveolin 2 [K12958]
cav2 (128531467): caveolin 2 [K12958]
cav3 (128527002): caveolin 3 [K12959]
nedd4l (128507224): E3 ubiquitin-protein ligase NEDD4-like [K13305; EC 2.3.2.26]
folr (128533467): (RefSeq) folate receptor [K13649]
pip5kl1 (128511863): phosphatidylinositol-4-phosphate 5-kinase-like protein 1 [K13712; EC 2.7.1.68]
chmp7 (128529690): charged multivesicular body protein 7 [K15053]
actr2a (128507060): actin-related protein 2 [K17260]
actr2b (128529335): actin-related protein 2 [K17260]
zgc:101810 (128533015): actin-related protein 2 [K17260]
agap2 (128510263): Arf-GAP with GTPase, ANK repeat and PH domain-containing protein 2 [K17848]
128511712: Arf-GAP with GTPase, ANK repeat and PH domain-containing protein 2 [K17848]
snx1a (128508350): sorting nexin-1/2 [K17917]
snx2 (128530290): sorting nexin-1/2 [K17917]
snx3 (128507486): sorting nexin-3/12 [K17918]
snx12 (128507757): sorting nexin-3/12 [K17918]
snx4 (128524236): sorting nexin-4 [K17919]
arap2 (128543101): Arf-GAP with Rho-GAP domain, ANK repeat and PH domain-containing protein 2 [K18440]
cyth2 (128520283): cytohesin [K18441]
cyth4b (128526451): cytohesin [K18441]
cyth3a (128540975): cytohesin [K18441]
cyth1b (128541112): cytohesin [K18441]
cyth1a (128544139): cytohesin [K18441]
cyth3b (128544224): cytohesin [K18441]
128544792: cytohesin [K18441]
arfgef2 (128510459): brefeldin A-inhibited guanine nucleotide-exchange protein [K18442]
arfgef1 (128514356): brefeldin A-inhibited guanine nucleotide-exchange protein [K18442]
gbf1 (128528638): Golgi-specific brefeldin A-resistance guanine nucleotide exchange factor 1 [K18443]
wash1 (128527879): WASH complex subunit 1 [K18461]
washc2c (128528827): WASH complex subunit 2 [K18462]
washc3 (128511910): WASH complex subunit 3 [K18463]
washc5 (128514013): WASH complex subunit 5 [K18464]
washc4 (128513077): WASH complex subunit 4 [K18465]
vps26bl (128505590): vacuolar protein sorting-associated protein 26A/B [K18466]
vps26a (128529518): vacuolar protein sorting-associated protein 26A/B [K18466]
vps26b (128533212): vacuolar protein sorting-associated protein 26A/B [K18466]
vps29 (128507642): vacuolar protein sorting-associated protein 29 [K18467]
vps35 (128519254): vacuolar protein sorting-associated protein 35 [K18468]
actr3b (128519800): actin-related protein 3 [K18584]
actr3 (128524076): actin-related protein 3 [K18584]
prkcz (128530013): atypical protein kinase C zeta type [K18952; EC 2.7.11.13]
spartb (128533392): spartin [K19366]
sparta (128545420): spartin [K19366]
spg21 (128543482): maspardin [K19367]
zfyve27 (128506628): protrudin [K19368]
wipf2b (128519419): WAS/WASL-interacting protein [K19475]
wipf3 (128519497): WAS/WASL-interacting protein [K19475]
wipf1a (128524086): WAS/WASL-interacting protein [K19475]
wipf1b (128526485): WAS/WASL-interacting protein [K19475]
wipf2a (128543249): WAS/WASL-interacting protein [K19475]
ist1 (128543362): vacuolar protein sorting-associated protein IST1 [K19476]
sh3glb2b (128512161): endophilin-B2 [K21269]
cblb (128545725): E3 ubiquitin-protein ligase CBL-B [K22517; EC 2.3.2.27]
cblc (128520789): E3 ubiquitin-protein ligase CBL-C [K22518; EC 2.3.2.27]
dnm2b (128506181): dynamin 2 [K23484; EC 3.6.5.5]
dnm2a (128519454): dynamin 2 [K23484; EC 3.6.5.5]
smad3a (128518835): mothers against decapentaplegic homolog 3 [K23605]
smad3b (128527594): mothers against decapentaplegic homolog 3 [K23605]
wasla (128511332): neural Wiskott-Aldrich syndrome protein [K23612]
128534583: neural Wiskott-Aldrich syndrome protein [K23612]
